One subsystem of EMBL GEMs Salinisphaera shabanensis E1L3A, a genome-scale metabolic model of Salinisphaera shabanensis E1L3A: 3 reactions and 2 genes.
The model file names no subsystems; reactions are grouped by the subsystem or pathway that their identifiers have in BiGG, VMH, KEGG or MetaCyc, so a group may be only a fragment of its pathway.

1. Acetoin dehydrogenase, EC 1.1.1.303
   NAD+ + R Acetoin → H+ + NADH + Diacetyl  (cytosol)
   Genes: WP_006912800.1

2. Acetoin dehydrogenase
   NADP+ + R Acetoin → H+ + NADPH + Diacetyl  (cytosol)
   Genes: WP_006912800.1

3. HCO3 equilibration reaction, EC 4.2.1.1
   CO2 + H2O ⇌ H+ + Bicarbonate  (cytosol)
   Genes: WP_006912768.1 (can also be spontaneous)

Subsystem: Butanoate metabolism